EMBL GEMs Chloroflexus islandicus isl 2: Alternate Carbon Metabolism
Organism: Chloroflexus islandicus isl 2
88 reactions and 92 genes.
The model file names no subsystems; reactions are grouped by the subsystem or pathway that their identifiers have in BiGG, VMH, KEGG or MetaCyc, so a group may be only a fragment of its pathway.

1. 2-dehydro-D-gluconate reductase (NADH)
   H+ + NADH + 2-Dehydro-D-gluconate → D-Gluconate + NAD+  (cytosol)
   Genes: WP_066786340.1

2. 2hh24dd hydratase
   H2O + 2-Hydroxyhepta-2-4-dienedioate → 2,4-Dihydroxyhept-2-enedioate  (cytosol)

3. 2,4-dihydroxyhept-2-ene-1,7-dioic acid aldolase, EC 4.1.2.52
   2,4-Dihydroxyhept-2-enedioate → Pyruvate + Succinic semialdehyde  (cytosol)
   Genes: WP_066784156.1

4. Acetate-CoA ligase (ADP-forming), EC 6.2.1.13
   ATP + CoA + Propionate (n-C3:0) → ADP + Phosphate + Propanoyl-CoA  (cytosol)
   Genes: WP_066785758.1 or WP_066788896.1

5. Pyruvate synthase
   2-Oxobutanoate + CoA + Ferredoxin (oxidized form 4:2) ⇌ CO2 + H+ + Propanoyl-CoA + Ferredoxin (reduced form 4:2)  (cytosol)

6. Butyraldehyde:ferredoxin oxidoreductase
   Butanal + H2O + Ferredoxin (oxidized form 4:2) ⇌ Butyrate (n-C4:0) + 3 H+ + Ferredoxin (reduced form 4:2)  (cytosol)

7. Alcohol dehydrogenase (methanol), EC 1.1.1.244
   Methanol + NAD+ ⇌ Formaldehyde + H+ + NADH  (cytosol)
   Genes: WP_066786644.1

8. Alcohol dehydrogenase (glycerol), EC 1.1.1.72
   D-Glyceraldehyde + H+ + NADH ⇌ Glycerol + NAD+  (cytosol)
   Genes: WP_066788035.1

9. Glycerol kinase, EC 2.7.1.30
   ATP + Glycerol → ADP + Glycerol 3-phosphate + H+  (cytosol)
   Genes: WP_066788704.1 or WP_066789656.1

10. Alcohol dehydrogenase (butanol), EC 1.1.1, 1.1.1.-
   NAD+ + Butanol ⇌ Butanal + H+ + NADH  (cytosol)
   Genes: WP_066786644.1 or WP_066788035.1

11. Aldehyde dehydrogenase (butanal, NAD)
   Butanal + H2O + NAD+ → Butyrate (n-C4:0) + 2 H+ + NADH  (cytosol)
   Genes: WP_066790699.1

12. Allantoate amidohydrolase, EC 3.5.3.9
   Allantoate + 2 H+ + 2 H2O → CO2 + 2 Ammonium + (-)-Ureidoglycolate  (cytosol)
   Genes: WP_066784598.1

13. N-acetyl-D-mannosamine kinase, EC 2.7.1.60
   N-Acetyl-D-mannosamine + ATP → N-Acetyl-D-mannosamine 6-phosphate + ADP + H+  (cytosol)

14. N-acetylmannosamine 6-phosphate epimerase, EC 5.1.3.9
   N-Acetyl-D-mannosamine 6-phosphate ⇌ N-Acetyl-D-glucosamine 6-phosphate  (cytosol)

15. L-fucose isomerase, EC 5.3.1.3
   D Arabinose ⇌ D-Ribulose  (cytosol)
   Genes: WP_066791566.1

16. 6-phospho-beta-glucosidase
   H2O + 6pgg c → D-Glucose 6-phosphate + D-Glucose  (cytosol)
   Genes: WP_066785347.1

17. Phosphoglucomutase, EC 5.4.2.5
   D-Glucose 1-phosphate ⇌ D-Glucose 6-phosphate  (cytosol)
   Genes: WP_066784320.1 or WP_066786273.1 or WP_066786504.1

18. 3,5-cyclic-nucleotide phosphodiesterase
   H2O + Cyclic diguanosine monophosphate → H+ + 5-Phosphoguanylyl(3->5)guanosine  (cytosol)
   Genes: WP_066782586.1 or WP_066782866.1 or WP_066782867.1 or WP_066785993.1 or WP_066786412.1 or WP_066788531.1 or WP_066789629.1 or WP_066790843.1 or WP_066790884.1

19. Cytidine hydrolase, EC 3.2.2.8
   Cytidine + H2O → Cytosine + D-Ribose  (cytosol)
   Genes: WP_066788271.1

20. Ribokinase, EC 2.7.1.15
   ATP + D-Ribose → ADP + H+ + Alpha-D-Ribose 5-phosphate  (cytosol)
   Genes: WP_066782579.1 or WP_066785552.1 or WP_066789950.1

21. Phosphopentomutase, EC 5.4.2, 5.4.2.2, 5.4.2.7
   Alpha-D-Ribose 1-phosphate ⇌ Alpha-D-Ribose 5-phosphate  (cytosol)
   Genes: WP_066784320.1 or WP_066786273.1

22. Deoxyribokinase, EC 2.7.1.15
   ATP + Deoxyribose → 2-Deoxy-D-ribose 5-phosphate + ADP + H+  (cytosol)

23. Deoxyribose-phosphate aldolase, EC 4.1.2.4
   2-Deoxy-D-ribose 5-phosphate → Acetaldehyde + Glyceraldehyde 3-phosphate  (cytosol)
   Genes: WP_066782582.1

24. Aldehyde dehydrogenase (acetaldehyde, NAD), EC 1.2.1.5
   Acetaldehyde + H2O + NAD+ → Acetate + 2 H+ + NADH  (cytosol)
   Genes: WP_066783867.1 or WP_066786014.1 or WP_066790699.1

25. Tagatose-bisphosphate aldolase, EC 4.1.2.40
   D-Tagatose 1,6-biphosphate ⇌ Dihydroxyacetone phosphate + Glyceraldehyde 3-phosphate  (cytosol)
   Genes: WP_066784992.1

26. Rhamnulose-1-phosphate aldolase, EC 4.1.2.19
   L-Rhamnulose 1-phosphate ⇌ Dihydroxyacetone phosphate + L-Lactaldehyde  (cytosol)

27. Lactaldehyde dehydrogenase, EC 1.2.1.22
   H2O + L-Lactaldehyde + NAD+ → 2 H+ + L-Lactate + NADH  (cytosol)
   Genes: WP_066789436.1 or WP_066790699.1

28. Lacaldehyde reductase (S-propane-1,2-diol forming), EC 1.1.1.77
   H+ + L-Lactaldehyde + NADH ⇌ (S)-Propane-1,2-diol + NAD+  (cytosol)
   Genes: WP_066788035.1

29. D(-)-tartrate dehydratase, EC 4.2.1.81
   D-tartrate → H2O + Oxaloacetate  (cytosol)
   Genes: WP_066783190.1

30. Beta-fructofuranosidase, EC 3.2.1.26
   H2O + Sucrose 6-phosphate → D-Fructose + D-Glucose 6-phosphate  (cytosol)
   Genes: WP_082908989.1

31. Hexokinase (D-fructose:ATP), EC 2.7.1.4
   ATP + D-Fructose → ADP + D-Fructose 6-phosphate + H+  (cytosol)
   Genes: WP_066784672.1 or WP_066789453.1

32. Mannose-6-phosphate isomerase, EC 5.3.1.8
   D-Mannose 6-phosphate ⇌ D-Fructose 6-phosphate  (cytosol)
   Genes: WP_066787551.1 or WP_066791583.1

33. Formyl-CoA Transferase, EC 2.8.3.16
   Formyl-CoA + Oxalate ⇌ Formate + Oxalyl-CoA  (cytosol)
   Genes: WP_066784705.1 or WP_066785377.1

34. Fructose-1-phosphate kinase, EC 2.7.1.56
   ATP + D-Fructose 1-phosphate → ADP + D-Fructose 1,6-bisphosphate + H+  (cytosol)
   Genes: WP_066785590.1 or WP_066788027.1

35. A-galactosidase (melibiose), EC 3.2.1.22
   H2O + Melibiose → D-Galactose + D-Glucose  (cytosol)
   Genes: WP_066783798.1 or WP_066785045.1

36. Galactokinase, EC 2.7.1.6
   ATP + D-Galactose ⇌ ADP + Alpha-D-Galactose 1-phosphate + H+  (cytosol)
   Genes: WP_066783531.1 or WP_066789810.1

37. UDPglucose--hexose-1-phosphate uridylyltransferase, EC 2.7.7.12
   Alpha-D-Galactose 1-phosphate + UDPglucose ⇌ D-Glucose 1-phosphate + UDPgalactose  (cytosol)
   Genes: WP_066788065.1

38. UDPglucose 4-epimerase, EC 5.1.3.2
   UDPglucose ⇌ UDPgalactose  (cytosol)
   Genes: WP_066784305.1 or WP_066785932.1 or WP_066786459.1 or WP_066787885.1 or WP_066787924.1 or WP_066789799.1 or WP_066791194.1

39. Galactitol-1-phosphate dehydrogenase, EC 1.1.1.251, 1.1.1.
   Galactitol 1-phosphate + NAD+ ⇌ H+ + NADH + D-Tagatose 6-phosphate  (cytosol)
   Genes: WP_066790866.1

40. Phosphofructokinase, EC 2.7.1.56
   ATP + D-Tagatose 6-phosphate → ADP + H+ + D-Tagatose 1,6-biphosphate  (cytosol)
   Genes: WP_066782476.1 or WP_066788027.1

41. Glucuronate isomerase (D-glucuronate), EC 5.3.1.12
   D-Glucuronate ⇌ D-Fructuronate  (cytosol)
   Genes: WP_066788145.1

42. Glucuronate isomerase (D-galacturonate), EC 5.3.1.12
   D-Galacturonate ⇌ D-Tagaturonate  (cytosol)
   Genes: WP_066788145.1

43. Hydroxypyruvate isomerase, EC 5.3.1.22
   Hydroxypyruvate ⇌ 2-Hydroxy-3-oxopropanoate  (cytosol)
   Genes: WP_066788668.1

44. Tartronate semialdehyde reductase, EC 1.1.1.60
   2-Hydroxy-3-oxopropanoate + H+ + NADH ⇌ (R)-Glycerate + NAD+  (cytosol)
   Genes: WP_066785380.1

45. Hydroxypyruvate reductase (NADH), EC 1.1.1.81
   H+ + Hydroxypyruvate + NADH → (R)-Glycerate + NAD+  (cytosol)
   Genes: WP_066786340.1 or WP_066791714.1

46. Hydroxypyruvate reductase (NADPH), EC 1.1.1.81
   H+ + Hydroxypyruvate + NADPH → (R)-Glycerate + NADP+  (cytosol)
   Genes: WP_066786340.1

47. Ketoinositol reductase
   Myo-Inositol + NADP+ ⇌ H+ + NADPH + 2-Inosose  (cytosol)
   Genes: WP_066783200.1 or WP_066788106.1

48. B-galactosidase, EC 3.2.1.23
   H2O + Lactose → D-Galactose + D-Glucose  (cytosol)
   Genes: WP_066784292.1

49. B-galactosidase, EC 3.2.1.23
   H2O + Lactose → D-Galactose + D-Glucose  (periplasm)
   Genes: WP_066789667.1

50. 2-methylcitrate dehydratase, EC 4.2.1.79
   2-Methylcitrate → Cis-2-Methylaconitate + H2O  (cytosol)

51. 2-methylisocitrate dehydratase, EC 4.2.1.99
   Cis-2-Methylaconitate + H2O ⇌ Methylisocitrate  (cytosol)
   Genes: WP_066790095.1

52. Methylmalonyl-CoA mutase
   Succinyl-CoA → (S)-Methylmalonyl-CoA  (cytosol)
   Genes: WP_066783363.1

53. Methylmalonyl-CoA decarboxylase, EC 4.1.1.9
   H+ + (S)-Methylmalonyl-CoA → CO2 + Propanoyl-CoA  (cytosol)

54. Methylmalonyl-CoA epimerase, EC 5.1.99.1
   (R)-Methylmalonyl-CoA ⇌ (S)-Methylmalonyl-CoA  (cytosol)
   Genes: WP_066783317.1 or WP_066788859.1

55. Methylmalonyl-CoA mutase, EC 5.4.99.2
   Succinyl-CoA → (R)-Methylmalonyl-CoA  (cytosol)
   Genes: WP_066783363.1 or (WP_066786266.1 and WP_066790001.1)

56. 2-oxopent-4-enoate hydratase, EC 4.2.1.80
   H2O + 2-Oxopent-4-enoate → 4-Hydroxy-2-oxopentanoate  (cytosol)
   Genes: WP_066784193.1

57. 4-hydroxy-2-oxopentanoate aldolase, EC 4.1.3.39
   4-Hydroxy-2-oxopentanoate → Acetaldehyde + Pyruvate  (cytosol)
   Genes: WP_066784208.1

58. Phenylacetate-CoA ligase, EC 6.2.1.30
   ATP + CoA + Phenylacetic acid → AMP + Phenylacetyl-CoA + Diphosphate  (cytosol)
   Genes: WP_066791206.1

59. Phosphoglycolate phosphatase, EC 3.1.3.18
   2-Phosphoglycolate + H2O → Glycolate + Phosphate  (cytosol)
   Genes: WP_066787983.1 or WP_066791235.1

60. Glycolate oxidase
   Glycolate + Ubiquinone-8 → Glyoxylate + Ubiquinol-8  (cytosol)
   Genes: WP_066786899.1 and WP_066791215.1 and WP_066791221.1

61. Glycolate oxidase
   Glycolate + Menaquinone 8 → Glyoxylate + Menaquinol 8  (cytosol)
   Genes: (WP_066786329.1 and WP_066790959.1) or (WP_066786899.1 and WP_066791215.1 and WP_066791221.1)

62. Glycolate oxidase
   2-Demethylmenaquinone 8 + Glycolate → 2-Demethylmenaquinol 8 + Glyoxylate  (cytosol)
   Genes: WP_066786899.1 and WP_066791215.1 and WP_066791221.1

63. Phosphomannomutase, EC 5.4.2.8
   D-Mannose 1-phosphate ⇌ D-Mannose 6-phosphate  (cytosol)
   Genes: WP_066784320.1 or WP_066784333.1 or WP_066786273.1 or WP_066791583.1

64. Mannose 6-phosphate phosphatase
   H2O + D-Mannose 6-phosphate → D-Mannose + Phosphate  (cytosol)
   Genes: WP_066787486.1

65. Hexokinase (D-mannose:ATP), EC 2.7.1.7
   ATP + D-Mannose → ADP + H+ + D-Mannose 6-phosphate  (cytosol)

66. L-rhamnose isomerase, EC 5.3.1.14
   L-Rhamnose ⇌ L-Rhamnulose  (cytosol)
   Genes: WP_066785062.1

67. Rhamnulokinase, EC 2.7.1.5
   ATP + L-Rhamnulose → ADP + H+ + L-Rhamnulose 1-phosphate  (cytosol)
   Genes: WP_066785057.1

68. Sucrose hydrolyzing enzyme, EC 3.2.1.48
   H2O + Sucrose → D-Fructose + D-Glucose  (cytosol)
   Genes: WP_082908989.1

69. Trehalose-6-phosphate hydrolase, EC 3.2.1.93
   H2O + Alpha,alpha'-Trehalose 6-phosphate → D-Glucose 6-phosphate + D-Glucose  (cytosol)
   Genes: WP_066786530.1

70. Uridine hydrolase, EC 3.2.2.3
   H2O + Uridine → D-Ribose + Uracil  (cytosol)
   Genes: WP_066788271.1

71. Amylomaltase (maltotriose), EC 2.4.1.25
   Maltose + Maltotriose → D-Glucose + Maltotetraose  (cytosol)
   Genes: WP_066783135.1

72. Amylomaltase (maltotetraose), EC 2.4.1.25
   Maltose + Maltotetraose → D-Glucose + Maltopentaose  (cytosol)
   Genes: WP_066783135.1

73. Amylomaltase (maltopentaose), EC 2.4.1.25
   Maltose + Maltopentaose → D-Glucose + Maltohexaose  (cytosol)
   Genes: WP_066783135.1

74. Amylomaltase (maltohexaose), EC 2.4.1.25
   Maltose + Maltohexaose → D-Glucose + Maltoheptaose  (cytosol)
   Genes: WP_066783135.1

75. Maltodextrin glucosidase (maltoheptaose), EC 3.2.1.20
   H2O + Maltoheptaose → D-Glucose + Maltohexaose  (cytosol)
   Genes: WP_066783798.1 or WP_066785045.1

76. Maltodextrin glucosidase (maltohexaose), EC 3.2.1.20
   H2O + Maltohexaose → D-Glucose + Maltopentaose  (cytosol)
   Genes: WP_066783798.1 or WP_066785045.1

77. Maltodextrin glucosidase (maltopentaose), EC 3.2.1.74
   H2O + Maltopentaose → D-Glucose + Maltotetraose  (cytosol)
   Genes: WP_066783798.1 or WP_066785045.1

78. Maltodextrin glucosidase (maltotetraose)
   H2O + Maltotetraose → D-Glucose + Maltotriose  (cytosol)
   Genes: WP_066783798.1 or WP_066785045.1 or WP_066788394.1

79. Maltodextrin glucosidase (maltotriose), EC 3.2.1.20
   H2O + Maltotriose → D-Glucose + Maltose  (cytosol)
   Genes: WP_066783798.1 or WP_066785045.1 or WP_066788394.1

80. Maltose trehalose isomerase, EC 5.4.99.16
   Trehalose ⇌ Maltose  (cytosol)
   Genes: WP_066786536.1 or WP_066790991.1

81. Maltooligosyltrehalose synthase (maltotetraose)
   Maltotetraose → Maltosyltrehalose  (cytosol)
   Genes: WP_066786552.1

82. Maltooligosyltrehalose trehalohydrolase (maltosyltrehalose)
   H2O + Maltosyltrehalose → Maltose + Trehalose  (cytosol)
   Genes: WP_066786546.1

83. Maltooligosyltrehalose synthase (maltopentaose)
   Maltopentaose → Maltotriosyltrehalose  (cytosol)
   Genes: WP_066786552.1

84. Maltooligosyltrehalose trehalohydrolase (maltotriosyltrehalose)
   H2O + Maltotriosyltrehalose → Maltotriose + Trehalose  (cytosol)
   Genes: WP_066786546.1

85. Maltooligosyltrehalose synthase (maltohexaose)
   Maltohexaose → Maltotetraosyltrehalose  (cytosol)
   Genes: WP_066786552.1

86. Maltooligosyltrehalose trehalohydrolase (maltotetraosyltrehalose)
   H2O + Maltotetraosyltrehalose → Maltotetraose + Trehalose  (cytosol)
   Genes: WP_066786546.1

87. Maltooligosyltrehalose synthase (maltoheptaose)
   Maltoheptaose → Maltopentaosyltrehalose  (cytosol)
   Genes: WP_066786552.1

88. Maltooligosyltrehalose trehalohydrolase (maltopentaosyltrehalose)
   H2O + Maltopentaosyltrehalose → Maltopentaose + Trehalose  (cytosol)
   Genes: WP_066786546.1

Genes: WP_066786340.1, WP_066785758.1, WP_066788896.1, WP_066786644.1, WP_066788035.1, WP_066783867.1, WP_066786014.1, WP_066790699.1, WP_066784598.1, WP_066783135.1, WP_066791566.1, WP_066785347.1, WP_066782586.1, WP_066782866.1, WP_066782867.1, WP_066785993.1, WP_066786412.1, WP_066788531.1, WP_066789629.1, WP_066790843.1, WP_066790884.1, WP_066788271.1, WP_066784156.1, WP_066782582.1, WP_066783190.1, WP_082908989.1, WP_066784705.1, WP_066785377.1, WP_066785590.1, WP_066788027.1, WP_066783531.1, WP_066789810.1, WP_066783798.1, WP_066785045.1, WP_066790866.1, WP_066786899.1, WP_066791215.1, WP_066791221.1, WP_066786329.1, WP_066790959.1, WP_066788704.1, WP_066789656.1, WP_066788145.1, WP_066784672.1, WP_066789453.1, WP_066784208.1, WP_066788668.1, WP_066791714.1, WP_066783200.1, WP_066788106.1, WP_066784292.1, WP_066789667.1, WP_066789436.1, WP_066787551.1, WP_066791583.1, WP_066790095.1, WP_066788394.1, WP_066783317.1, WP_066788859.1, WP_066783363.1, WP_066786266.1, WP_066790001.1, WP_066787486.1, WP_066786546.1, WP_066786552.1, WP_066786536.1, WP_066790991.1, WP_066784193.1, WP_066791206.1, WP_066782476.1, WP_066787983.1, WP_066791235.1, WP_066784320.1, WP_066786273.1, WP_066786504.1, WP_066784333.1, WP_066782579.1, WP_066785552.1, WP_066789950.1, WP_066785062.1, WP_066785057.1, WP_066784992.1, WP_066786530.1, WP_066785380.1, WP_066784305.1, WP_066785932.1, WP_066786459.1, WP_066787885.1, WP_066787924.1, WP_066789799.1, WP_066791194.1, WP_066788065.1